# Prodigiosin biosynthesis - Vallitalea pronyensis
KEGG pathway vpy00333
Organism: Vallitalea pronyensis (Prokaryotes > Bacteria > Clostridia > Vallitalea)
The steps and any description are KEGG's general ones. This genome's genes are matched to them by orthology.
Class: Metabolism > Biosynthesis of other secondary metabolites

Prodiginines are red-pigmented natural antibiotics that are produced as secondary metabolites and have received renewed attention because of potential clinical interests. In Serratia sp. or actinomycetes such as Streptomyces coelicolor, the tripyrrole molecules of prodigiosin and undecylprodigiosin are formed by the condensation of 4-methoxy-2,2'-bipyrrole-5-carbaldehyde and either 2-methyl-3-n-amyl-pyrrole or 2-undecylpyrrole. The Serratia pig gene cluster and the Streptomyces red gene cluster responsible for these biosynthesis pathways have been identified.

## Reactions
L-Prolyl-[pcp] => Pyrrole-2-carbonyl-[pcp]. L-Prolyl-[pcp] + 2 Electron-transferring flavoprotein <=> Pyrrole-2-carbonyl-[pcp] + 2 Reduced electron-transferring flavoprotein (R06747, EC 1.3.8.14). Catalysed by L-prolyl-PCP dehydrogenase: HZI73_06095.
Malonyl-CoA => Dodecanoyl-[acyl-carrier protein]. Malonyl-CoA + Acetyl-CoA <=> Dodecanoyl-[acyl-carrier protein] (R11671). Catalysed by 3-oxoacyl-[acyl-carrier protein] reductase: fabG (HZI73_01265), HZI73_05955, fabG (HZI73_15725), fabG (HZI73_23030); [acyl-carrier-protein] S-malonyltransferase: fabD (HZI73_01270), HZI73_05905, HZI73_06140.
